Protein biosynthesis > translation initiation > Pre-Initiation Complex (PIC) module > eIF2 Met-tRNA binding factor activity > eIF2-regulatory factor (eIF5C)
Populus trichocarpa, MapMan bin assignment (PLAZA 5.0)

Identifier: 17.4.1.2.4
Parent bin: Protein biosynthesis > translation initiation > Pre-Initiation Complex (PIC) module > eIF2 Met-tRNA binding factor activity

Genes assigned to this bin (2):
- LOC18104231 (uncharacterized LOC18104231)
- LOC7459220 (uncharacterized LOC7459220)
